A KEGG organism pathway
Organism: Thalassomonas viridans (Prokaryotes > Bacteria > other Gammaproteobacteria > Thalassomonas)
Projected from a reference pathway through KEGG orthologs, so not all of it need apply to this organism.

## Reaction sequence 1
1. 5-Phospho-alpha-D-ribose 1-diphosphate <=> 1-(5-Phospho-D-ribosyl)-ATP. 1-(5-Phospho-D-ribosyl)-ATP + Diphosphate <=> ATP + 5-Phospho-alpha-D-ribose 1-diphosphate (R01071, EC 2.4.2.17). Catalysed by ATP phosphoribosyltransferase: hisG (SG34_019355).
2. 1-(5-Phospho-D-ribosyl)-ATP => Phosphoribosyl-AMP. 1-(5-Phospho-D-ribosyl)-ATP + H2O <=> Phosphoribosyl-AMP + Diphosphate (R04035, EC 3.6.1.31). Catalysed by phosphoribosyl-AMP cyclohydrolase / phosphoribosyl-ATP pyrophosphohydrolase: SG34_019390.
3. Phosphoribosyl-AMP => 5-(5-Phospho-D-ribosylaminoformimino)-1-(5-phosphoribosyl)-imidazole-4-carboxamide. Phosphoribosyl-AMP + H2O <=> 5-(5-Phospho-D-ribosylaminoformimino)-1-(5-phosphoribosyl)-imidazole-4-carboxamide (R04037, EC 3.5.4.19). Catalysed by phosphoribosyl-AMP cyclohydrolase / phosphoribosyl-ATP pyrophosphohydrolase: SG34_019390.
4. 5-(5-Phospho-D-ribosylaminoformimino)-1-(5-phosphoribosyl)-imidazole-4-carboxamide <=> N-(5'-Phospho-D-1'-ribulosylformimino)-5-amino-1-(5''-phospho-D-ribosyl)-4-imidazolecarboxamide (R04640, EC 5.3.1.16). Catalysed by phosphoribosylformimino-5-aminoimidazole carboxamide ribotide isomerase: hisA (SG34_019380).
5. N-(5'-Phospho-D-1'-ribulosylformimino)-5-amino-1-(5''-phospho-D-ribosyl)-4-imidazolecarboxamide => D-erythro-1-(Imidazol-4-yl)glycerol 3-phosphate. N-(5'-Phospho-D-1'-ribulosylformimino)-5-amino-1-(5''-phospho-D-ribosyl)-4-imidazolecarboxamide + L-Glutamine <=> D-erythro-1-(Imidazol-4-yl)glycerol 3-phosphate + 1-(5'-Phosphoribosyl)-5-amino-4-imidazolecarboxamide + L-Glutamate (R04558, EC 4.3.2.10). Catalysed by imidazole glycerol-phosphate synthase subunit HisF: hisF (SG34_019385); imidazole glycerol-phosphate synthase subunit HisH: hisH (SG34_019375).
6. D-erythro-1-(Imidazol-4-yl)glycerol 3-phosphate => 3-(Imidazol-4-yl)-2-oxopropyl phosphate. D-erythro-1-(Imidazol-4-yl)glycerol 3-phosphate <=> 3-(Imidazol-4-yl)-2-oxopropyl phosphate + H2O (R03457, EC 4.2.1.19). Catalysed by imidazoleglycerol-phosphate dehydratase / histidinol-phosphatase: hisB (SG34_019370).
7. 3-(Imidazol-4-yl)-2-oxopropyl phosphate <=> L-Histidinol phosphate. L-Histidinol phosphate + 2-Oxoglutarate <=> 3-(Imidazol-4-yl)-2-oxopropyl phosphate + L-Glutamate (R03243, EC 2.6.1.9). Catalysed by histidinol-phosphate aminotransferase: hisC (SG34_019365), hisC (SG34_030180).
8. L-Histidinol phosphate => L-Histidinol. L-Histidinol phosphate + H2O <=> L-Histidinol + Orthophosphate (R03013, EC 3.1.3.15). Catalysed by imidazoleglycerol-phosphate dehydratase / histidinol-phosphatase: hisB.
9. L-Histidinol => L-Histidinal. L-Histidinol + NAD+ <=> L-Histidinal + NADH + H+ (R03012, EC 1.1.1.23). Catalysed by histidinol dehydrogenase: hisD (SG34_019360).
10. L-Histidinal => L-Histidine. L-Histidinal + H2O + NAD+ <=> L-Histidine + NADH + H+ (R01163, EC 1.1.1.23). Catalysed by histidinol dehydrogenase: hisD.

## Reaction sequence 2
1. L-Histidine => Urocanate. L-Histidine <=> Urocanate + Ammonia (R01168, EC 4.3.1.3). Catalysed by histidine ammonia-lyase: hutH (SG34_025825).
2. Urocanate => 4-Imidazolone-5-propanoate. 4-Imidazolone-5-propanoate <=> Urocanate + H2O (R02914, EC 4.2.1.49). Catalysed by urocanate hydratase: SG34_025820.
3. 4-Imidazolone-5-propanoate => N-Formimino-L-glutamate. 4-Imidazolone-5-propanoate + H2O <=> N-Formimino-L-glutamate (R02288, EC 3.5.2.7). Catalysed by imidazolonepropionase: SG34_025810.
4. N-Formimino-L-glutamate => N-Formyl-L-glutamate. N-Formimino-L-glutamate + H2O <=> N-Formyl-L-glutamate + Ammonia (R02286, EC 3.5.3.13). Catalysed by formimidoylglutamate deiminase: SG34_027780.
5. N-Formyl-L-glutamate => L-Glutamate. N-Formyl-L-glutamate + H2O <=> Formate + L-Glutamate (R00525, EC 3.5.1.68). Catalysed by N-formylglutamate deformylase: hutG (SG34_027785).

## Further reactions
- N-Methylhistamine => Methylimidazole acetaldehyde. N-Methylhistamine + H2O + Oxygen <=> Methylimidazole acetaldehyde + Ammonia + Hydrogen peroxide (R04674, EC 1.4.3.4). Catalysed by monoamine oxidase: SG34_011520.

The pathway described above: Histidine metabolism - Thalassomonas viridans
KEGG pathway tvd00340
Class: Metabolism > Amino acid metabolism

## Modules complete in this genome
- Histidine biosynthesis, PRPP => histidine (M00026)
- Histidine degradation, histidine => N-formiminoglutamate => glutamate (M00045)
